A KEGG organism pathway
Organism: Enterobacter mori (Prokaryotes > Bacteria > Enterobacteria > Enterobacter)
The steps and any description are KEGG's general ones. This genome's genes are matched to them by orthology.

Reactions
Urea => CO2. Urea + H2O <=> CO2 + 2 Ammonia (R00131, EC 3.5.1.5). Catalysed by urease subunit alpha: ureC (L6Y89_18705); urease subunit beta: L6Y89_18700; urease subunit gamma: L6Y89_18695.
Urea => HCO3-. Urea + 2 H2O <=> HCO3- + 2 Ammonia (R13420, EC 3.5.1.5). Catalysed by urease subunit alpha: ureC; urease subunit beta: L6Y89_18700; urease subunit gamma: L6Y89_18695.

This pathway is Atrazine degradation - Enterobacter mori.
KEGG pathway emor00791
Class: Metabolism > Xenobiotics biodegradation and metabolism
